Valine, leucine and isoleucine degradation - Triticum dicoccoides (wild emmer wheat)
KEGG pathway tdc00280
Organism: Triticum dicoccoides (wild emmer wheat) (Eukaryotes > Plants > Monocots > Grass family)
Projected from a reference pathway through KEGG orthologs, so not all of it need apply to this organism.
Class: Metabolism > Amino acid metabolism

Leucine degradation, leucine => acetoacetate + acetyl-CoA (module M00036, complete in this genome):
Step 1: L-Leucine <=> 4-Methyl-2-oxopentanoate. L-Leucine + 2-Oxoglutarate <=> 4-Methyl-2-oxopentanoate + L-Glutamate (R01090, EC 2.6.1.42). Catalysed by branched-chain amino acid aminotransferase: 119274910, 119285012, 119291115, 119292152, 119304243, 119338670, 119356096, 119365238.
Step 2: 4-Methyl-2-oxopentanoate + Enzyme N6-(lipoyl)lysine => [Dihydrolipoyllysine-residue (2-methylpropanoyl)transferase] S-(3-methylbutanoyl)dihydrolipoyllysine. 4-Methyl-2-oxopentanoate + Thiamin diphosphate <=> 3-Methyl-1-hydroxybutyl-ThPP + CO2 (R07601, EC 1.2.4.4). Catalysed by 2-oxoisovalerate dehydrogenase E1 component subunit alpha: 119295039, 119300771; 2-oxoisovalerate dehydrogenase E1 component subunit beta: 119319478, 119323373. Then: 3-Methyl-1-hydroxybutyl-ThPP + Enzyme N6-(lipoyl)lysine <=> [Dihydrolipoyllysine-residue (2-methylpropanoyl)transferase] S-(3-methylbutanoyl)dihydrolipoyllysine + Thiamin diphosphate (R07602, EC 1.2.4.4). Catalysed by 2-oxoisovalerate dehydrogenase E1 component subunit alpha: 119295039, 119300771; 2-oxoisovalerate dehydrogenase E1 component subunit beta: 119319478, 119323373.
Step 3: [Dihydrolipoyllysine-residue (2-methylpropanoyl)transferase] S-(3-methylbutanoyl)dihydrolipoyllysine => 3-Methylbutanoyl-CoA + Enzyme N6-(dihydrolipoyl)lysine. 3-Methylbutanoyl-CoA + Enzyme N6-(dihydrolipoyl)lysine <=> CoA + [Dihydrolipoyllysine-residue (2-methylpropanoyl)transferase] S-(3-methylbutanoyl)dihydrolipoyllysine (R04097, EC 2.3.1.168). Catalysed by 2-oxoisovalerate dehydrogenase E2 component (dihydrolipoyl transacylase): 119353073, 119362147.
Step 4: Enzyme N6-(dihydrolipoyl)lysine => Enzyme N6-(lipoyl)lysine. Enzyme N6-(dihydrolipoyl)lysine + NAD+ <=> Enzyme N6-(lipoyl)lysine + NADH + H+ (R07618, EC 1.8.1.4). Catalysed by dihydrolipoyl dehydrogenase: 119322044, 119327113, 119327734, 119362832, 119366632, 119367246.
Step 5: From the product of step 3: 3-Methylbutanoyl-CoA => 3-Methylcrotonyl-CoA. 3-Methylbutanoyl-CoA + FAD <=> 3-Methylcrotonyl-CoA + FADH2 (R04095, EC 1.3.8.4, 1.3.8.7). Catalysed by acyl-CoA dehydrogenase: 119353309, 119362449; isovaleryl-CoA dehydrogenase: 119322061, 119362841.
Step 6: 3-Methylcrotonyl-CoA => 3-Methylglutaconyl-CoA. ATP + 3-Methylcrotonyl-CoA + HCO3- <=> ADP + Orthophosphate + 3-Methylglutaconyl-CoA (R04138, EC 6.4.1.4). Catalysed by 3-methylcrotonyl-CoA carboxylase alpha subunit: 119299238, 119307483; 3-methylcrotonyl-CoA carboxylase beta subunit: 119287719, 119329052.
Step 7: 3-Methylglutaconyl-CoA <=> (S)-3-Hydroxy-3-methylglutaryl-CoA. (S)-3-Hydroxy-3-methylglutaryl-CoA <=> 3-Methylglutaconyl-CoA + H2O (R02085, EC 4.2.1.18). Catalysed by methylglutaconyl-CoA hydratase: 119317310, 119323954.
Step 8: (S)-3-Hydroxy-3-methylglutaryl-CoA => Acetoacetate. (S)-3-Hydroxy-3-methylglutaryl-CoA <=> Acetyl-CoA + Acetoacetate (R01360, EC 4.1.3.4). Catalysed by hydroxymethylglutaryl-CoA lyase: 119267960, 119275829, 119300859, 119308361.

Further reactions:
* 3-Methyl-2-oxobutanoic acid + Thiamin diphosphate => 2-Methyl-1-hydroxypropyl-ThPP. 3-Methyl-2-oxobutanoic acid + Thiamin diphosphate <=> 2-Methyl-1-hydroxypropyl-ThPP + CO2 (R07599, EC 1.2.4.4). Catalysed by 2-oxoisovalerate dehydrogenase E1 component subunit alpha: 119295039, 119300771; 2-oxoisovalerate dehydrogenase E1 component subunit beta: 119319478, 119323373.
* 2-Methyl-1-hydroxypropyl-ThPP + Enzyme N6-(lipoyl)lysine <=> [Dihydrolipoyllysine-residue (2-methylpropanoyl)transferase] S-(2-methylpropanoyl)dihydrolipoyllysine + Thiamin diphosphate (R07600, EC 1.2.4.4). Catalysed by 2-oxoisovalerate dehydrogenase E1 component subunit alpha: 119295039, 119300771; 2-oxoisovalerate dehydrogenase E1 component subunit beta: 119319478, 119323373.
* (S)-3-Methyl-2-oxopentanoic acid + Thiamin diphosphate => 2-Methyl-1-hydroxybutyl-ThPP. (S)-3-Methyl-2-oxopentanoic acid + Thiamin diphosphate <=> 2-Methyl-1-hydroxybutyl-ThPP + CO2 (R07603, EC 1.2.4.4). Catalysed by 2-oxoisovalerate dehydrogenase E1 component subunit alpha: 119295039, 119300771; 2-oxoisovalerate dehydrogenase E1 component subunit beta: 119319478, 119323373.
* Enzyme N6-(lipoyl)lysine + 2-Methyl-1-hydroxybutyl-ThPP => [Dihydrolipoyllysine-residue (2-methylpropanoyl)transferase] S-(2-methylbutanoyl)dihydrolipoyllysine + Thiamin diphosphate. 2-Methyl-1-hydroxybutyl-ThPP + Enzyme N6-(lipoyl)lysine <=> [Dihydrolipoyllysine-residue (2-methylpropanoyl)transferase] S-(2-methylbutanoyl)dihydrolipoyllysine + Thiamin diphosphate (R07604, EC 1.2.4.4). Catalysed by 2-oxoisovalerate dehydrogenase E1 component subunit alpha: 119295039, 119300771; 2-oxoisovalerate dehydrogenase E1 component subunit beta: 119319478, 119323373.
* [Dihydrolipoyllysine-residue (2-methylpropanoyl)transferase] S-(2-methylbutanoyl)dihydrolipoyllysine => (S)-2-Methylbutanoyl-CoA + Enzyme N6-(dihydrolipoyl)lysine. (S)-2-Methylbutanoyl-CoA + Enzyme N6-(dihydrolipoyl)lysine <=> CoA + [Dihydrolipoyllysine-residue (2-methylpropanoyl)transferase] S-(2-methylbutanoyl)dihydrolipoyllysine (R03174, EC 2.3.1.168). Catalysed by 2-oxoisovalerate dehydrogenase E2 component (dihydrolipoyl transacylase): 119353073, 119362147.
* (S)-2-Methylbutanoyl-CoA => 2-Methylbut-2-enoyl-CoA. (S)-2-Methylbutanoyl-CoA + Acceptor <=> 2-Methylbut-2-enoyl-CoA + Reduced acceptor (R03172, EC 1.3.8.7). Catalysed by acyl-CoA dehydrogenase: 119353309, 119362449.
* 2-Methylbut-2-enoyl-CoA => (2S,3S)-3-Hydroxy-2-methylbutanoyl-CoA. (2S,3S)-3-Hydroxy-2-methylbutanoyl-CoA <=> 2-Methylbut-2-enoyl-CoA + H2O (R04204, EC 4.2.1.17). Catalysed by enoyl-CoA hydratase: 119285498, 119296315.
* 2-Methylacetoacetyl-CoA => Propanoyl-CoA + Acetyl-CoA. Propanoyl-CoA + Acetyl-CoA <=> CoA + 2-Methylacetoacetyl-CoA (R00927, EC 2.3.1.16). Catalysed by acetyl-CoA acyltransferase 1: 119268077, 119318539, 119324652, 119332370.
* Acetyl-CoA <=> Acetoacetyl-CoA. 2 Acetyl-CoA <=> CoA + Acetoacetyl-CoA (R00238, EC 2.3.1.16, 2.3.1.9). Catalysed by acetyl-CoA C-acetyltransferase: 119266590, 119274259, 119299467, 119309465, 119352838, 119361866; acetyl-CoA acyltransferase 1: 119268077, 119318539, 119324652, 119332370.
* Acetyl-CoA + Acetoacetyl-CoA => (S)-3-Hydroxy-3-methylglutaryl-CoA. (S)-3-Hydroxy-3-methylglutaryl-CoA + CoA <=> Acetyl-CoA + H2O + Acetoacetyl-CoA (R01978, EC 2.3.3.10). Catalysed by hydroxymethylglutaryl-CoA synthase: 119292087, 119304178, 119328916, 119336604.
* [Dihydrolipoyllysine-residue (2-methylpropanoyl)transferase] S-(2-methylpropanoyl)dihydrolipoyllysine => 2-Methylpropanoyl-CoA + Enzyme N6-(dihydrolipoyl)lysine. 2-Methylpropanoyl-CoA + Enzyme N6-(dihydrolipoyl)lysine <=> CoA + [Dihydrolipoyllysine-residue (2-methylpropanoyl)transferase] S-(2-methylpropanoyl)dihydrolipoyllysine (R02662, EC 2.3.1.168). Catalysed by 2-oxoisovalerate dehydrogenase E2 component (dihydrolipoyl transacylase): 119353073, 119362147.
* 2-Methylpropanoyl-CoA => 2-Methylprop-2-enoyl-CoA. 2-Methylpropanoyl-CoA + Acceptor <=> 2-Methylprop-2-enoyl-CoA + Reduced acceptor (R02661, EC 1.3.8.7). Catalysed by acyl-CoA dehydrogenase: 119353309, 119362449.
* 2-Methylprop-2-enoyl-CoA => (S)-3-Hydroxyisobutyryl-CoA. 2-Methylprop-2-enoyl-CoA + H2O <=> (S)-3-Hydroxyisobutyryl-CoA (R04224, EC 4.2.1.17). Catalysed by enoyl-CoA hydratase: 119285498, 119296315.
* (S)-3-Hydroxyisobutyryl-CoA => (S)-3-Hydroxyisobutyrate. (S)-3-Hydroxyisobutyryl-CoA + H2O <=> CoA + (S)-3-Hydroxyisobutyrate (R05064, EC 3.1.2.4). Catalysed by 3-hydroxyisobutyryl-CoA hydrolase: 119269012, 119272900, 119275020, 119277004, 119328812, 119336763, 119337171, 119338781.
* (S)-3-Hydroxyisobutyrate <=> (S)-Methylmalonate semialdehyde. (S)-3-Hydroxyisobutyrate + NAD+ <=> (S)-Methylmalonate semialdehyde + NADH + H+ (R05066, EC 1.1.1.31). Catalysed by 3-hydroxyisobutyrate dehydrogenase: 119268891, 119276848, 119292104, 119349575, 119358783; 3-hydroxyisobutyrate/3-hydroxypropionate dehydrogenase: 119332183, 119339986.
* (S)-Methylmalonate semialdehyde => Methylmalonate. (S)-Methylmalonate semialdehyde + NAD+ + H2O <=> Methylmalonate + NADH + H+ (R03869, EC 1.2.1.3). Catalysed by aldehyde dehydrogenase (NAD+): 119286492, 119294514, 119295284, 119300762, 119308143, 119317282, 119319575, 119323793, 119324217, 119329488, 119337792, 119355916, 119365057; aldehyde dehydrogenase family 7 member A1: 119301583, 119309456.
* Methylmalonate => (R)-Methylmalonyl-CoA. Methylmalonate + CoA + ATP <=> (R)-Methylmalonyl-CoA + AMP + Diphosphate (R03383, EC 6.2.1.-). Catalysed by malonyl-CoA/methylmalonyl-CoA synthetase: 119269071, 119277064.
* 3-Methylcrotonyl-CoA <=> 3-Hydroxyisovaleryl-CoA. 3-Hydroxyisovaleryl-CoA <=> 3-Methylcrotonyl-CoA + H2O (R04137, EC 4.2.1.17). Catalysed by enoyl-CoA hydratase: 119285498, 119296315.
* L-Valine <=> 3-Methyl-2-oxobutanoic acid. L-Valine + 2-Oxoglutarate <=> 3-Methyl-2-oxobutanoic acid + L-Glutamate (R01214, EC 2.6.1.42). Catalysed by branched-chain amino acid aminotransferase: 119274910, 119285012, 119291115, 119292152, 119304243, 119338670, 119356096, 119365238.
* (R)-3-Amino-2-methylpropanoate <=> 2-Methyl-3-oxopropanoate. (R)-3-Amino-2-methylpropanoate + Pyruvate <=> 2-Methyl-3-oxopropanoate + L-Alanine (R02050, EC 2.6.1.40). Catalysed by alanine-glyoxylate transaminase / (R)-3-amino-2-methylpropionate-pyruvate transaminase: 119283776, 119284591, 119291579, 119296203, 119348682.
* 2-Methyl-3-oxopropanoate => Propanoyl-CoA. 2-Methyl-3-oxopropanoate + CoA + NAD+ <=> Propanoyl-CoA + CO2 + NADH + H+ (R00922, EC 1.2.1.27). Catalysed by malonate-semialdehyde dehydrogenase (acetylating) / methylmalonate-semialdehyde dehydrogenase: 119356582, 119365782.
* L-Isoleucine <=> (S)-3-Methyl-2-oxopentanoic acid. L-Isoleucine + 2-Oxoglutarate <=> (S)-3-Methyl-2-oxopentanoic acid + L-Glutamate (R02199, EC 2.6.1.42). Catalysed by branched-chain amino acid aminotransferase: 119274910, 119285012, 119291115, 119292152, 119304243, 119338670, 119356096, 119365238.

Modules complete in this genome:
* Leucine degradation, leucine => acetoacetate + acetyl-CoA (M00036)
